A KEGG organism pathway
Organism: Candidozyma auris (Eukaryotes > Fungi > Ascomycetes > Pichiomycetes)
Derived from the reference map by orthology, which does not show that the pathway is active here.

## Genes
  CJI96_0003699: serine C-palmitoyltransferase LCB1 [K00654; EC 2.3.1.50]
  CJI96_0004775: serine C-palmitoyltransferase LCB2 [K00654; EC 2.3.1.50]
  CJI96_0003529: 3-dehydrosphinganine reductase [K04708; EC 1.1.1.102]
  CJI96_0001446: hypothetical_protein [K00720; EC 2.4.1.80]
  CJI96_0000348: serine/threonine-protein_phosphatase_PP2A-2_catalytic_subunit [K04382; EC 3.1.3.16]
  CJI96_0003073: protein phosphatase 2A structural subunit TPD3 [K03456]
  CJI96_0001577: protein_phosphatase_PP2A_regulatory_subunit_B [K04354]
  CJI96_0001511: hypothetical_protein [K11584]
  CJI96_0000793: hypothetical_protein [K01372; EC 3.4.22.40]
  CJI96_0003227: hypothetical_protein [K01372; EC 3.4.22.40]

This pathway is Cornified envelope formation - Candidozyma auris.
KEGG pathway caur04382
Class: Organismal Systems > Development and regeneration
